Serine biosynthesis in Methanosarcina acetivorans C2A

Genome GCF_000007345.1 (Euryarchaeota); 4 of 4 orthologous groups present.

- SerA, Phosphoglycerate dehydrogenase (COG0111; EC 1.1.1.95): MA_RS03105 (WP_011020641.1, 523 aa), MA_RS06920 (WP_011021352.1, 319 aa)
- SerC, Phosphoserine aminotransferase (COG1932; EC 2.6.1.52): MA_RS11965 (WP_011022283.1, 370 aa)
- SerB, Phosphoserine phosphatase (COG0560; EC 3.1.3.3): MA_RS13795 (WP_048065472.1, 305 aa), MA_RS23145 (WP_011024307.1, 231 aa)
- GlyA, Glycine/serine hydroxymethyltransferase (COG0112; EC 2.1.2.1): MA_RS18395 (WP_011023436.1, 412 aa)
